Inositol phosphate metabolism in Canis familiaris
Subsystem of Path2Models BMID000000141291, a genome-scale metabolic model of Canis familiaris. It holds 32 reactions and 64 genes.
The model assigns no subsystems; reactions are grouped by the KEGG pathway of their KEGG reaction, so a group may be only a fragment of its pathway. Arrows are two-way because the pipeline did not curate directions.

reaction | equation | compartment | EC | gene rule | PMID
MNXR5115_i: D-glyceraldehyde-3-phosphate aldose-ketose-isomerase | glycerone phosphate <=> D-glyceraldehyde 3-phosphate | intracellular | 5.3.1.1 | TPI1 | -
MNXR3107_i: myo-Inositol:oxygen oxidoreductase | H(+) + H2O + D-glucopyranuronate <=> myo-inositol + dioxygen | intracellular | 1.13.99.1 | MIOX | -
MNXR3547_i: 1D-myo-Inositol 4-phosphate phosphohydrolase | H2O + 1D-myo-inositol 4-phosphate(2-) <=> myo-inositol + phosphate | intracellular | 3.1.3.25 | BPNT2 or IMPA1 or IMPA2 | -
MNXR3546_i: 1D-myo-Inositol 3-phosphate phosphohydrolase | H2O + 1D-myo-inositol 3-phosphate(2-) <=> myo-inositol + phosphate | intracellular | 3.1.3.25 | BPNT2 or IMPA1 or IMPA2 | -
MNXR3542_i: 1D-myo-Inositol 1-phosphate phosphohydrolase | H2O + 1D-myo-inositol 1-phosphate(2-) <=> myo-inositol + phosphate | intracellular | 3.1.3.25 | BPNT2 or IMPA1 or IMPA2 | -
MNXR8432_i: CDP-diacylglycerol:myo-inositol 3-phosphatidyltransferase | H(+) + CMP + a 1-phosphatidyl-1D-myo-inositol <=> myo-inositol + a CDP-diacylglycerol | intracellular | 2.7.8.11 | CDIPT | -
MNXR48905_i: Phosphatidylinositol-3,4,5-trisphosphate 3-phosphohydrolase | H2O + 1-phosphatidyl-1D-myo-inositol 3,4,5-trisphosphate <=> 1-phosphatidyl-1D-myo-inositol 3,4-bisphosphate + phosphate | intracellular | 3.1.3.67, 3.1.3.86 | PTEN or INPP5D or INPPL1 | -
MNXR54848_i: ATP:1-phosphatidyl-1D-myo-inositol-5-phosphate 4-phosphotransferase | H(+) + 1-phosphatidyl-1D-myo-inositol 3,4-bisphosphate + ADP <=> ATP + 1-phosphatidyl-1D-myo-inositol 5-phosphate(3-) | intracellular | 2.7.1.149 | PIP4K2C or PIP4K2B or PIP4K2A | -
MNXR57086_i: ATP:1-phosphatidyl-1D-myo-inositol 3-phosphotransferase | H(+) + 1-phosphatidyl-1D-myo-inositol 5-phosphate(3-) + ADP <=> ATP + a 1-phosphatidyl-1D-myo-inositol | intracellular | 2.7.1.137 | PIK3C3 or MTM1 or LOC100856339 or PIK3R1 or PIK3R2 or PIK3R5 | -
MNXR8275_i: ATP:1-Phosphatidyl-1D-myo-inositol 4-phosphotransferase | H(+) + 1-phosphatidyl-1D-myo-inositol 4-phosphate + ADP <=> ATP + a 1-phosphatidyl-1D-myo-inositol | intracellular | 2.7.1.67 | PI4K2B or PI4KB or PI4KA or PI4K2A | -
MNXR37346_i: 1-Phosphatidyl-1D-myo-inositol 3-phosphate 3-phosphohydrolase | H2O + 1-phosphatidyl-1D-myo-inositol 5-phosphate(3-) <=> a 1-phosphatidyl-1D-myo-inositol + phosphate | intracellular | 3.1.3.-, 3.1.3.64 | MTM1 or PIK3C3 | -
MNXR56703_i: ATP:1-phosphatidyl-1D-myo-inositol-3-phosphate 5-phosphotransferase | H(+) + ADP + 1-phosphatidyl-1D-myo-inositol 3,5-bisphosphate <=> ATP + 1-phosphatidyl-1D-myo-inositol 5-phosphate(3-) | intracellular | 2.7.1.150 | PIKFYVE | -
MNXR54849_i: 1-phosphatidyl-1D-myo-inositol-3,4-bisphosphate 4-phosphohydrolase | H2O + 1-phosphatidyl-1D-myo-inositol 3,4-bisphosphate <=> 1-phosphatidyl-1D-myo-inositol 5-phosphate(3-) + phosphate | intracellular | 3.1.3.66, 3.1.3.78 | INPP4A or INPP4B | -
MNXR16956_i: Phosphatidyl-myo-inositol-4,5-bisphosphate 4-phosphohydrolase | H2O + 1-phosphatidyl-1D-myo-inositol 3,4-bisphosphate <=> 1-phosphatidyl-1D-myo-inositol 4-phosphate + phosphate | intracellular | 3.1.3.36, 3.1.3.64 | INPP5B or SYNJ1 or SYNJ2 or OCRL or INPP5E or PIP5K1A or PIP5K1B or PIP5K1C or PIP5KL1 or MTM1 | -
MNXR16287_i: ATP:1-phosphatidyl-1D-myo-inositol-4-phosphate 5-phosphotransferase | H(+) + 1-phosphatidyl-1D-myo-inositol 3,4-bisphosphate + ADP <=> 1-phosphatidyl-1D-myo-inositol 4-phosphate + ATP | intracellular | 2.7.1.154, 2.7.1.68 | PIP5K1A or PIP5K1B or PIP5K1C or PIP5KL1 or PIK3C2G or PIK3C2B or PIK3C2A or INPP5B or SYNJ1 or SYNJ2 or OCRL or INPP5E or LOC100856339 or PIK3R1 or PIK3R2 or PIK3R5 | -
MNXR54751_i: 1-Phosphatidyl-1D-myo-inositol-4,5-bisphosphate inositoltrisphosphohydrolase | H2O + 1-phosphatidyl-1D-myo-inositol 3,4-bisphosphate <=> H(+) + 1D-myo-inositol 1,4,5-trisphosphate + 1,2-diacyl-sn-glycerol | intracellular | 3.1.4.11 | PLCB2 or PLCB3 or PLCB4 or PLCD4 or PLCD1 or PLCB1 or PLCG1 or PLCZ1 or PLCE1 or PLCG2 or PLCD3 | -
MNXR5587_i: D-myo-Inositol 1,3,4,5-tetrakisphosphate 3-phosphohydrolase | H2O + 1D-myo-inositol 1,3,4,5-tetrakisphosphate(8-) <=> 1D-myo-inositol 1,4,5-trisphosphate + phosphate | intracellular | 3.1.3.62 | MINPP1 | -
MNXR3536_i: ATP:1D-myo-inositol-1,4,5-trisphosphate 3-phosphotransferase | H(+) + 1D-myo-inositol 1,3,4,5-tetrakisphosphate(8-) + ADP <=> 1D-myo-inositol 1,4,5-trisphosphate + ATP | intracellular | 2.7.1.127 | ITPKA or ITPKB or ITPKC | -
MNXR3537_i: D-myo-Inositol-1,4,5-trisphosphate 5-phosphohydrolase | H2O + 1D-myo-inositol 1,4,5-trisphosphate <=> 1D-myo-inositol 1,4-bisphosphate(4-) + phosphate | intracellular | 3.1.3.56 | INPP5A or INPP5K or INPP5J | -
MNXR3539_i: D-myo-Inositol-1,4-bisphosphate 1-phosphohydrolase | 1D-myo-inositol 1,4-bisphosphate(4-) + H2O <=> 1D-myo-inositol 4-phosphate(2-) + phosphate | intracellular | 3.1.3.57 | INPP1 | -
MNXR56705_i: ATP:1-phosphatidyl-1D-myo-inositol-4,5-bisphosphate 3-phosphotransferase | H(+) + ADP + 1-phosphatidyl-1D-myo-inositol 3,4,5-trisphosphate <=> 1-phosphatidyl-1D-myo-inositol 3,4-bisphosphate + ATP | intracellular | 2.7.1.153 | PIK3CB or PIK3CG or PIK3CA or PIK3CD or LOC100856339 or PIK3R1 or PIK3R2 or PIK3R5 | -
MNXR3527_i: D-myo-Inositol 1,3,4,5-tetrakisphosphate 5-phosphohydrolase | H2O + 1D-myo-inositol 1,3,4,5-tetrakisphosphate(8-) <=> 1D-myo-inositol 1,3,4-trisphosphate(6-) + phosphate | intracellular | 3.1.3.56 | INPP5A or INPP5K or INPP5J | -
MNXR12860_i: ATP:1D-myo-inositol-1,3,4-trisphosphate 5-phosphotransferase | H(+) + 1D-myo-inositol 1,3,4,5-tetrakisphosphate(8-) + ADP <=> ATP + 1D-myo-inositol 1,3,4-trisphosphate(6-) | intracellular | 2.7.1.134, 2.7.1.159 | ITPK1 | -
MNXR3531_i: ATP:1D-myo-inositol-1,3,4-trisphosphate 6-phosphotransferase | H(+) + ADP + myo-inositol 1,3,4,6-tetrakisphosphate(8-) <=> ATP + 1D-myo-inositol 1,3,4-trisphosphate(6-) | intracellular | 2.7.1.127, 2.7.1.134, 2.7.1.159 | ITPK1 | -
MNXR55711_i: D-myo-Inositol 1,3,4-trisphosphate 1-phosphohydrolase | H2O + 1D-myo-inositol 1,3,4-trisphosphate(6-) <=> D-myo-inositol (3,4)-bisphosphate + phosphate | intracellular | 3.1.3.57 | INPP1 | -
MNXR55714_i: D-myo-Inositol-3,4-bisphosphate 4-phosphohydrolase | H2O + D-myo-inositol (3,4)-bisphosphate <=> 1D-myo-inositol 3-phosphate(2-) + phosphate | intracellular | 3.1.3.66 | INPP4A or INPP4B | -
MNXR60386_i: 1D-myo-inositol-3-phosphate lyase (isomerizing) | beta-D-glucose 6-phosphate(2-) <=> 1D-myo-inositol 3-phosphate(2-) | intracellular | 5.5.1.4 | ISYNA1 | -
MNXR55712_i: D-myo-Inositol-1,3-bisphosphate 3-phosphohydrolase | 1D-myo-inositol 1-phosphate(2-) + phosphate <=> D-myo-inositol (2,4) bisphosphate + H2O | intracellular | 3.1.3.64 | MTM1 | -
MNXR33986_i: ATP:1D-myo-inositol 1,3,4,5,6-pentakisphosphate 2-phosphotransferase | H(+) + 1D-myo-inositol hexakisphosphate + ADP <=> ATP + myo-inositol 1,3,4,5,6-pentakisphosphate(10-) | intracellular | 2.7.1.158 | IPPK | -
MNXR33978_i: ATP:1D-myo-inositol-3,4,5,6-tetrakisphosphate 1-phosphotransferase | H(+) + ADP + myo-inositol 1,3,4,5,6-pentakisphosphate(10-) <=> 1D-myo-inositol 3,4,5,6-tetrakisphosphate(8-) + ATP | intracellular | 2.7.1.134, 2.7.1.151 | ITPK1 | -
MNXR3607_i: 3-Oxopropanoate:NAD+ oxidoreductase (decarboxylating, CoA-acetylating) | CoA + 3-oxopropanoate + NAD(+) <=> NADH(2-) + CO(2) + acetyl-CoA(4-) | intracellular | 1.2.1.-, 1.2.1.18, 1.2.1.27 | ALDH6A1 | -
MNXR5704_i: 3-Oxopropanoate:NADP+ oxidoreductase (decarboxylating, CoA-acetylating) | CO(2) + acetyl-CoA(4-) + NADPH <=> CoA + 3-oxopropanoate + NADP(+) | intracellular | 1.2.1.-, 1.2.1.18 | ALDH6A1 | -